One subsystem of HepG2 (ecModels, cell_lines), a genome-scale metabolic model of Homo sapiens: 54 reactions and 40 genes.

1. NADP-Retinol Dehydrogenase, EC 1.1.1.300
   NADP+ + retinol → H+ + NADPH + retinal  (endoplasmic reticulum)
   Genes: RDH11 or RDH10 or DHRS3

2. Retinal:NAD+ Oxidoreductase, EC 1.2.1.36
   H2O + NAD+ + retinal → H+ + NADH + retinoate  (endoplasmic reticulum)
   Genes: ALDH1A2 or ALDH1A1

3. HMR_6658, EC 1.14.14.1
   H+ + NADPH + O2 + retinoate → 18-hydroxy-all-trans-retinoate + H2O + NADP+  (endoplasmic reticulum)
   Genes: CYP2D6 or CYP3A5 or CYP19A1 or CYP1A1 or CYP3A7 or CYP2S1 or CYP4F11 or CYP4F12

4. HMR_6674, EC 1.2.1.36
   13-cis-retinal + H2O + NAD+ ⇌ H+ + NADH + retinoate  (endoplasmic reticulum)
   Genes: ALDH1A2 or ALDH1A1

5. HMR_6701, EC 1.14.-.-
   H+ + NADPH + O2 + retinoate → 4-hydroxy-all-trans-retinoate + H2O + NADP+  (endoplasmic reticulum)
   Genes: CYP26A1

6. HMR_6703, EC 1.14.-.-
   4-hydroxy-all-trans-retinoate + NADPH + O2 → 4-oxo-all-trans-retinoate + H+ + H2O + NADP+  (endoplasmic reticulum)
   Genes: CYP26B1

7. HMR_6649, EC 1.14.14.1
   H+ + NADPH + O2 + retinal → 4-OH-retinal + H2O + NADP+  (endoplasmic reticulum)
   Genes: CYP1A2

8. HMR_6650
   retinal → 9-cis-retinal  (endoplasmic reticulum)
   Genes: RBP1

9. HMR_6652, EC 1.2.1.36
   9-cis-retinal + H2O + NAD+ ⇌ 9-cis-retinoate + H+ + NADH  (endoplasmic reticulum)
   Genes: ALDH1A2 or ALDH1A1

10. HMR_6665, EC 1.14.-.-
   9-cis-retinoate + NADPH + O2 → 4-oxo-9-cis-retinoate + H+ + H2O + NADP+  (endoplasmic reticulum)
   Genes: CYP26B1

11. HMR_6669, EC 2.4.1.17
   4-oxo-9-cis-retinoate + UDP-glucuronate → 4-oxo-9-cis-retinoyl-beta-glucuronide + UDP  (endoplasmic reticulum)
   Genes: UGT2B10 or UGT2A3 or UGT2B7 or UGT1A1

12. HMR_6654, EC 1.14.14.1
   9-cis-retinal + H+ + NADPH + O2 → 4-OH-9-cis-retinal + H2O + NADP+  (endoplasmic reticulum)
   Genes: CYP1A2

13. HMR_6656, EC 1.14.14.1
   4-OH-9-cis-retinal + NADPH + O2 → 4-oxo-9-cis-retinal + H+ + H2O + NADP+  (endoplasmic reticulum)
   Genes: CYP1A2

14. Alcohol Dehydrogenase, EC 1.1.1.1, 1.1.1.105
   NAD+ + retinol → H+ + NADH + retinal  (endoplasmic reticulum)
   Genes: RDH5 or ADHFE1 or ADH6 or ADH5 or ADH4

15. HMR_6642, EC 1.14.-.-
   H+ + NADPH + O2 + retinol → 4-hydroxyvitamin A1 + H2O + NADP+  (endoplasmic reticulum)
   Genes: CYP26B1

16. HMR_6644, EC 1.1.1.105
   9-cis-retinal + H+ + NADH ⇌ 9-cis-retinol + NAD+  (cytosol)
   Genes: RDH5 or DHRS4L2

17. HMR_6653, EC 1.14.14.1
   9-cis-retinal + H+ + NADPH + O2 → 4-OH-9-cis-retinal + H2O + NADP+  (cytosol)
   Genes: CYP1A2

18. HMR_6655, EC 1.14.14.1
   4-OH-9-cis-retinal + NADPH + O2 → 4-oxo-9-cis-retinal + H+ + H2O + NADP+  (cytosol)
   Genes: CYP1A2

19. HMR_6659
   9-cis-retinoate ⇌ retinoate  (cytosol)

20. HMR_6657, EC 1.14.14.1
   H+ + NADPH + O2 + retinoate → 18-hydroxy-all-trans-retinoate + H2O + NADP+  (cytosol)
   Genes: CYP2D6 or CYP3A5 or CYP19A1 or CYP1A1 or CYP3A7 or CYP2S1 or CYP4F11 or CYP4F12

21. HMR_6700, EC 1.14.-.-
   H+ + NADPH + O2 + retinoate → 4-hydroxy-all-trans-retinoate + H2O + NADP+  (cytosol)
   Genes: CYP26A1

22. HMR_6702, EC 1.14.-.-
   4-hydroxy-all-trans-retinoate + NADPH + O2 → 4-oxo-all-trans-retinoate + H+ + H2O + NADP+  (cytosol)
   Genes: CYP26B1

23. HMR_8698
   H+ + NADPH + retinoate ⇌ H2O + NADP+ + retinal  (cytosol)

24. HMR_6646, EC 1.2.1.36
   H2O + NAD+ + retinal → H+ + NADH + retinoate  (cytosol)
   Genes: ALDH1A2 or ALDH1A1

25. HMR_6648, EC 1.14.14.1
   H+ + NADPH + O2 + retinal → 4-OH-retinal + H2O + NADP+  (cytosol)
   Genes: CYP1A2

26. HMR_6651
   retinal → 11-cis-retinal  (cytosol)
   Genes: RBP1

27. HMR_6638, EC 1.1.1.105
   11-cis-retinal + H+ + NADH ⇌ 11-cis-retinol + NAD+  (cytosol)
   Genes: RDH5 or DHRS4L2

28. HMR_6639, EC 2.3.1.135, 2.3.1.75
   11-cis-retinol + PC-LD pool → 11-cis-retinyl-palmitate + 1-lysolecithin pool  (cytosol)
   Genes: DGAT2 or RBP1 or DGAT1

29. HMR_6671, EC 2.3.1.75, 2.3.1.76, 2.3.1.135
   11-cis-retinol + palmitoyl-CoA ⇌ 11-cis-retinyl-palmitate + CoA  (cytosol)
   Genes: DGAT2 or DGAT1

30. HMR_8709, EC 1.1.1.105
   11-cis-retinal + H+ + NADPH ⇌ 11-cis-retinol + NADP+  (cytosol)
   Genes: RDH5 or DHRS4L2

31. HMR_8711
   11-cis-retinol ⇌ retinol  (cytosol)

32. HMR_6630, EC 1.1.1.300
   NADP+ + retinol → H+ + NADPH + retinal  (cytosol)
   Genes: RDH11 or RDH10 or DHRS3

33. HMR_6690
   APE + H+ + H2O ⇌ PE-LD pool + retinal  (cytosol)

34. HMR_6691
   A2PE-H2 + H2O ⇌ APE + H+ + retinal  (cytosol)

35. HMR_6631, EC 1.1.1.1, 1.1.1.105
   NAD+ + retinol → H+ + NADH + retinal  (cytosol)
   Genes: RDH5 or ADHFE1 or ADH6 or ADH5 or ADH4

36. HMR_6634, EC 1.14.-.-
   NADPH + O2 + retinol → 4-oxoretinol + H+ + H2O + NADP+  (cytosol)
   Genes: CYP26A1

37. HMR_6635, EC 2.3.1.135, 2.3.1.75
   PC-LD pool + retinol → 1-lysolecithin pool + retinyl-ester  (cytosol)
   Genes: DGAT2 or RBP1 or DGAT1

38. HMR_6636, EC 3.1.1.1, 3.1.1.3
   H2O + retinyl-ester → fatty acid-retinol pool + retinol  (cytosol)
   Genes: PNPLA4 or PNPLA3 or DAGLA or RBP4 or DAGLB or LIPC or CEL or CES3 or CES2 or PNPLA2 or CES1

39. HMR_6641, EC 1.14.-.-
   H+ + NADPH + O2 + retinol → 4-hydroxyvitamin A1 + H2O + NADP+  (cytosol)
   Genes: CYP26B1

40. HMR_6643
   retinol → 9-cis-retinol  (cytosol)
   Genes: RBP1

41. HMR_6645
   retinol → 13-cis-retinol  (cytosol)
   Genes: RBP1

42. HMR_8710, EC 1.1.1.315
   13-cis-retinal + H+ + NADH ⇌ 13-cis-retinol + NAD+  (cytosol)
   Genes: RDH5

43. HMR_6664, EC 1.14.-.-
   9-cis-retinoate + NADPH + O2 → 4-oxo-9-cis-retinoate + H+ + H2O + NADP+  (cytosol)
   Genes: CYP26B1

44. HMR_6668, EC 2.4.1.17
   4-oxo-9-cis-retinoate + UDP-glucuronate ⇌ 4-oxo-9-cis-retinoyl-beta-glucuronide + UDP  (cytosol)
   Genes: UGT2B10 or UGT2A3 or UGT2B7 or UGT1A1

45. HMR_6675, EC 1.2.1.36
   13-cis-retinal + H2O + NAD+ ⇌ 13-cis-retinoate + H+ + NADH  (cytosol)
   Genes: ALDH1A2 or ALDH1A1

46. HMR_6679, EC 2.4.1.17
   13-cis-retinoate + UDP-glucuronate → 13-cis-retinoyl-glucuronide + UDP  (cytosol)
   Genes: UGT2B10 or UGT2A3 or UGT2B7 or UGT1A1

47. HMR_6687, EC 1.14.-.-
   13-cis-retinoate + H+ + NADPH + O2 → 5,8-epoxy-13-cis-retinoate + H2O + NADP+  (cytosol)
   Genes: CYP26B1

48. HMR_6676, EC 1.2.1.36
   13-cis-retinal + H2O + NAD+ ⇌ 13-cis-retinoate + H+ + NADH  (endoplasmic reticulum)
   Genes: ALDH1A2 or ALDH1A1

49. HMR_6680, EC 2.4.1.17
   13-cis-retinoate + UDP-glucuronate → 13-cis-retinoyl-beta-D-glucuronide + UDP  (endoplasmic reticulum)
   Genes: UGT2B10 or UGT2A3 or UGT2B7 or UGT1A1

50. HMR_6682, EC 1.14.-.-
   13-cis-retinoate + NADPH + O2 → 4-oxo-13-cis-retinoate + H+ + H2O + NADP+  (endoplasmic reticulum)
   Genes: CYP26B1

51. HMR_6677, EC 1.14.-.-
   13-cis-retinal + H+ + NADPH + O2 → 4-OH-13-cis-retinal + H2O + NADP+  (cytosol)
   Genes: CYP26A1

52. HMR_6678, EC 1.14.-.-
   13-cis-retinal + H+ + NADPH + O2 → 4-OH-13-cis-retinal + H2O + NADP+  (endoplasmic reticulum)
   Genes: CYP26A1

53. HMR_6692
   A2PE-H2 + FAD ⇌ A2PE + FADH2  (cytosol)

54. HMR_6693
   A2PE + H2O ⇌ N-retinylidene-N-retinylethanolamine + phosphatidate-LD-PE pool  (cytosol)

Subsystem: Retinol metabolism